EMBL GEMs Actinobacillus succinogenes 130Z: Anaplerotic Reactions
Organism: Actinobacillus succinogenes 130Z
3 reactions and 4 genes.
The model file names no subsystems; reactions are grouped by the subsystem or pathway that their identifiers have in BiGG, VMH, KEGG or MetaCyc, so a group may be only a fragment of its pathway.

reaction | equation | compartment | EC | gene rule | PMID
Inorganic diphosphatase | H2O + Diphosphate -> H+ + 2 Phosphate | cytosol | 3.6.1.1 | WP_011979018.1 or WP_012072277.1 or WP_012072317.1 | -
Inorganic triphosphatase | H2O + Inorganic triphosphate -> H+ + Phosphate + Diphosphate | cytosol | 3.6.1.25 | WP_011979018.1 or WP_012072317.1 | -
Phosphoenolpyruvate carboxykinase | ATP + Oxaloacetate -> ADP + CO2 + Phosphoenolpyruvate | cytosol | 4.1.1.49 | WP_011978877.1 | -

Genes: WP_011979018.1, WP_012072277.1, WP_012072317.1, WP_011978877.1